DNA damage response > DNA damage sensing and signalling > DNA damage checkpoint activation > 9-1-1 DNA damage sensor complex
Durio zibethinus, MapMan bin assignment (PLAZA 5.0)

Identifier: 14.1.3.2
Parent bin: DNA damage response > DNA damage sensing and signalling > DNA damage checkpoint activation
Child terms with annotated genes: DNA damage response > DNA damage sensing and signalling > DNA damage checkpoint activation > 9-1-1 DNA damage sensor complex > component RAD1-LIKE (1); DNA damage response > DNA damage sensing and signalling > DNA damage checkpoint activation > 9-1-1 DNA damage sensor complex > component HUS1 (3)

DNA damage response > DNA damage sensing and signalling > DNA damage checkpoint activation > 9-1-1 DNA damage sensor complex > component RAD1-LIKE (1):
Duzib205G0392

DNA damage response > DNA damage sensing and signalling > DNA damage checkpoint activation > 9-1-1 DNA damage sensor complex > component HUS1 (3):
Duzib160G0598, Duzib235G0689, Duzib160G0645
